One subsystem of EMBL GEMs Parageobacillus thermoglucosidasius DSM 2542, a genome-scale metabolic model of Parageobacillus thermoglucosidasius DSM 2542: 3 reactions and 8 genes.
The model file names no subsystems; reactions are grouped by the subsystem or pathway that their identifiers have in BiGG, VMH, KEGG or MetaCyc, so a group may be only a fragment of its pathway.

- Crotonoyl-CoA + H+ + NADH -> Butanoyl-CoA + NAD+ in the cytosol. Acyl-CoA dehydrogenase (butanoyl-CoA) (EC 1.3.99.2), encoded by BCV53_RS03615 or BCV53_RS03610 or BCV53_RS01705 or BCV53_RS00405 or BCV53_RS13905.
- H+ + Trans-Hex-2-enoyl-CoA + NADH -> Hexanoyl-CoA (n-C6:0CoA) + NAD+ in the cytosol. Acyl-CoA dehydrogenase (hexanoyl-CoA) (EC 1.3.1.44), encoded by BCV53_RS03615 or BCV53_RS03610.
- ATP + CoA + Tetradecanoate (n-C14:0) -> AMP + Diphosphate + Tetradecanoyl-CoA (n-C14:0CoA) in the cytosol. Fatty acid  CoA ligase  tetradecanoate, encoded by BCV53_RS17965 or BCV53_RS06840 or BCV53_RS13900.

Genes: BCV53_RS03615, BCV53_RS03610, BCV53_RS01705, BCV53_RS00405, BCV53_RS13905, BCV53_RS17965, BCV53_RS06840, BCV53_RS13900

Subsystem: Fatty Acid Degradation